Clusters of the STRING functional association network
Organism: Roseomonas rosea

Solute-binding protein family 5, and Nickel cation transmembrane transporter activity: SHI66646.1 (Peptide/nickel transport system permease protein); SHI66684.1 (Peptide/nickel transport system permease protein); SHI66725.1 (Peptide/nickel transport system ATP-binding protein); SHI66772.1 (Peptide/nickel transport system ATP-binding protein); SHI66805.1 (Peptide/nickel transport system substrate-binding protein); SHI66840.1 (Peptide/nickel transport system substrate-binding protein); SHI66875.1 (Arylsulfatase A); SHI71948.1 (Peptide/nickel transport system substrate-binding protein); SHI90438.1 (Peptide/nickel transport system substrate-binding protein); SHI98492.1 (Peptide/nickel transport system substrate-binding protein); SHI99446.1 (Peptide/nickel transport system ATP-binding protein); SHI99484.1 (Peptide/nickel transport system permease protein); SHI99523.1 (Peptide/nickel transport system permease protein); SHI99557.1 (Peptide/nickel transport system substrate-binding protein); SHJ01981.1 (Peptide/nickel transport system substrate-binding protein); SHJ17555.1 (Peptide/nickel transport system permease protein); SHJ17584.1 (Peptide/nickel transport system permease protein); SHJ17614.1 (Peptide/nickel transport system substrate-binding protein); SHJ17644.1 (Peptide/nickel transport system ATP-binding protein); SHJ17671.1 (Peptide/nickel transport system ATP-binding protein); SHJ27664.1 (Peptide/nickel transport system substrate-binding protein); SHJ27689.1 (Microcystin degradation protein MlrC, contains DUF1485 domain); SHJ28253.1 (Peptide/nickel transport system substrate-binding protein); SHJ45103.1 (Peptide/nickel transport system permease protein); SHJ45129.1 (Peptide/nickel transport system permease protein); SHJ45152.1 (Peptide/nickel transport system ATP-binding protein); SHJ45177.1 (Peptide/nickel transport system ATP-binding protein); SHJ45487.1 (Peptide/nickel transport system substrate-binding protein); SHJ45511.1 (Peptide/nickel transport system substrate-binding protein); SHJ45543.1 (Peptide/nickel transport system substrate-binding protein); SHJ45577.1 (Peptide/nickel transport system substrate-binding protein); SHJ45614.1 (Peptide/nickel transport system permease protein); SHJ45634.1 (Peptide/nickel transport system permease protein); SHJ45663.1 (Peptide/nickel transport system ATP-binding protein); SHJ45700.1 (Peptide/nickel transport system ATP-binding protein); SHJ51736.1 (Peptide/nickel transport system substrate-binding protein); SHJ52097.1 (Peptide/nickel transport system substrate-binding protein); SHJ52124.1 (Peptide/nickel transport system permease protein); SHJ52150.1 (Peptide/nickel transport system permease protein); SHJ57397.1 (Peptide/nickel transport system substrate-binding protein); SHJ57429.1 (Peptide/nickel transport system substrate-binding protein); SHJ57462.1 (Peptide/nickel transport system substrate-binding protein); SHJ57492.1 (Peptide/nickel transport system permease protein); SHJ57523.1 (Peptide/nickel transport system permease protein); SHJ57551.1 (Peptide/nickel transport system ATP-binding protein); SHJ57585.1 (Peptide/nickel transport system ATP-binding protein); SHJ59095.1 (Peptide/nickel transport system substrate-binding protein); SHJ59195.1 (Peptide/nickel transport system substrate-binding protein); SHJ91786.1 (Glutamate carboxypeptidase); SHK00759.1 (Peptide/nickel transport system substrate-binding protein); SHK14190.1 (Peptide/nickel transport system substrate-binding protein); SHK14223.1 (Peptide/nickel transport system permease protein); SHK14253.1 (Peptide/nickel transport system permease protein); SHK14293.1 (Peptide/nickel transport system ATP-binding protein); SHK14325.1 (Peptide/nickel transport system ATP-binding protein); SHK29096.1 (Peptide/nickel transport system substrate-binding protein); SHK34811.1 (Peptide/nickel transport system substrate-binding protein); SHK42324.1 (Peptide/nickel transport system substrate-binding protein)
Mixed, incl. Sulfur amino acid biosynthetic process, and One-carbon metabolism: metE (Methionine synthase (B12-independent)); SHI39036.1 (Methionine synthase (B12-dependent)); SHI39242.1 (Threonine synthase); SHI41467.1 (Cysteine synthase A); metZ (O-succinylhomoserine sulfhydrylase); SHI46262.1 (Threonine dehydratase); SHI46754.1 (Homoserine O-acetyltransferase); SHI59566.1 (Homoserine O-acetyltransferase); thrB (Homoserine kinase); metXA (Homoserine O-acetyltransferase); SHI72710.1 (Methionine biosynthesis protein MetW); SHJ15262.1 (Serine O-acetyltransferase); cysS (cysteinyl-tRNA synthetase); ahcY (Adenosylhomocysteinase); SHJ95087.1 (5-methyltetrahydropteroyltriglutamate-- homocysteine methyltransferase); SHK08231.1 (O-acetylhomoserine sulfhydrylase); SHK28455.1 (Hypothetical protein); metK (Methionine adenosyltransferase); SHK40985.1 (5,10-methylenetetrahydrofolate reductase (NAD(P))); dadA (D-amino-acid dehydrogenase); SHK45267.1 (Alkyl hydroperoxide reductase subunit AhpC (peroxiredoxin)); SHK45299.1 (Cysteine synthase A); SHK45332.1 (Serine O-acetyltransferase); SHK45358.1 (DNA-binding beta-propeller fold protein YncE)
Solute-binding protein family 5, and Nickel cation transmembrane transporter activity: SHI71948.1 (Peptide/nickel transport system substrate-binding protein); SHI90438.1 (Peptide/nickel transport system substrate-binding protein); SHI98492.1 (Peptide/nickel transport system substrate-binding protein); SHI99446.1 (Peptide/nickel transport system ATP-binding protein); SHI99484.1 (Peptide/nickel transport system permease protein); SHI99523.1 (Peptide/nickel transport system permease protein); SHI99557.1 (Peptide/nickel transport system substrate-binding protein); SHJ01981.1 (Peptide/nickel transport system substrate-binding protein); SHJ17555.1 (Peptide/nickel transport system permease protein); SHJ17584.1 (Peptide/nickel transport system permease protein); SHJ17614.1 (Peptide/nickel transport system substrate-binding protein); SHJ17644.1 (Peptide/nickel transport system ATP-binding protein); SHJ17671.1 (Peptide/nickel transport system ATP-binding protein); SHJ27664.1 (Peptide/nickel transport system substrate-binding protein); SHJ27689.1 (Microcystin degradation protein MlrC, contains DUF1485 domain); SHJ28253.1 (Peptide/nickel transport system substrate-binding protein); SHJ45103.1 (Peptide/nickel transport system permease protein); SHJ45129.1 (Peptide/nickel transport system permease protein); SHJ45152.1 (Peptide/nickel transport system ATP-binding protein); SHJ45177.1 (Peptide/nickel transport system ATP-binding protein); SHJ45487.1 (Peptide/nickel transport system substrate-binding protein); SHJ45511.1 (Peptide/nickel transport system substrate-binding protein); SHJ45543.1 (Peptide/nickel transport system substrate-binding protein); SHJ45577.1 (Peptide/nickel transport system substrate-binding protein); SHJ45614.1 (Peptide/nickel transport system permease protein); SHJ45634.1 (Peptide/nickel transport system permease protein); SHJ45663.1 (Peptide/nickel transport system ATP-binding protein); SHJ45700.1 (Peptide/nickel transport system ATP-binding protein); SHJ51736.1 (Peptide/nickel transport system substrate-binding protein); SHJ52097.1 (Peptide/nickel transport system substrate-binding protein); SHJ52124.1 (Peptide/nickel transport system permease protein); SHJ52150.1 (Peptide/nickel transport system permease protein); SHJ57397.1 (Peptide/nickel transport system substrate-binding protein); SHJ57429.1 (Peptide/nickel transport system substrate-binding protein); SHJ57462.1 (Peptide/nickel transport system substrate-binding protein); SHJ57492.1 (Peptide/nickel transport system permease protein); SHJ57523.1 (Peptide/nickel transport system permease protein); SHJ57551.1 (Peptide/nickel transport system ATP-binding protein); SHJ57585.1 (Peptide/nickel transport system ATP-binding protein); SHJ59095.1 (Peptide/nickel transport system substrate-binding protein); SHJ59195.1 (Peptide/nickel transport system substrate-binding protein); SHJ91786.1 (Glutamate carboxypeptidase); SHK00759.1 (Peptide/nickel transport system substrate-binding protein); SHK14190.1 (Peptide/nickel transport system substrate-binding protein); SHK14223.1 (Peptide/nickel transport system permease protein); SHK14253.1 (Peptide/nickel transport system permease protein); SHK14293.1 (Peptide/nickel transport system ATP-binding protein); SHK14325.1 (Peptide/nickel transport system ATP-binding protein); SHK29096.1 (Peptide/nickel transport system substrate-binding protein); SHK34811.1 (Peptide/nickel transport system substrate-binding protein); SHK42324.1 (Peptide/nickel transport system substrate-binding protein)
Nickel cation transmembrane transporter activity, and Peptide transport: SHI99446.1 (Peptide/nickel transport system ATP-binding protein); SHI99484.1 (Peptide/nickel transport system permease protein); SHI99523.1 (Peptide/nickel transport system permease protein); SHI99557.1 (Peptide/nickel transport system substrate-binding protein); SHJ17555.1 (Peptide/nickel transport system permease protein); SHJ17584.1 (Peptide/nickel transport system permease protein); SHJ17614.1 (Peptide/nickel transport system substrate-binding protein); SHJ17644.1 (Peptide/nickel transport system ATP-binding protein); SHJ17671.1 (Peptide/nickel transport system ATP-binding protein); SHJ28253.1 (Peptide/nickel transport system substrate-binding protein); SHJ45103.1 (Peptide/nickel transport system permease protein); SHJ45129.1 (Peptide/nickel transport system permease protein); SHJ45152.1 (Peptide/nickel transport system ATP-binding protein); SHJ45177.1 (Peptide/nickel transport system ATP-binding protein); SHJ52097.1 (Peptide/nickel transport system substrate-binding protein); SHJ52124.1 (Peptide/nickel transport system permease protein); SHJ52150.1 (Peptide/nickel transport system permease protein); SHJ57397.1 (Peptide/nickel transport system substrate-binding protein); SHJ57429.1 (Peptide/nickel transport system substrate-binding protein); SHJ57462.1 (Peptide/nickel transport system substrate-binding protein); SHJ57492.1 (Peptide/nickel transport system permease protein); SHJ57523.1 (Peptide/nickel transport system permease protein); SHJ57551.1 (Peptide/nickel transport system ATP-binding protein); SHJ57585.1 (Peptide/nickel transport system ATP-binding protein); SHK14190.1 (Peptide/nickel transport system substrate-binding protein); SHK14223.1 (Peptide/nickel transport system permease protein); SHK14253.1 (Peptide/nickel transport system permease protein); SHK14293.1 (Peptide/nickel transport system ATP-binding protein); SHK14325.1 (Peptide/nickel transport system ATP-binding protein)
Nickel cation transmembrane transporter activity, and Peptide transport: SHI99446.1 (Peptide/nickel transport system ATP-binding protein); SHI99484.1 (Peptide/nickel transport system permease protein); SHI99523.1 (Peptide/nickel transport system permease protein); SHI99557.1 (Peptide/nickel transport system substrate-binding protein); SHJ17555.1 (Peptide/nickel transport system permease protein); SHJ17584.1 (Peptide/nickel transport system permease protein); SHJ17614.1 (Peptide/nickel transport system substrate-binding protein); SHJ17644.1 (Peptide/nickel transport system ATP-binding protein); SHJ17671.1 (Peptide/nickel transport system ATP-binding protein); SHJ52097.1 (Peptide/nickel transport system substrate-binding protein); SHJ52124.1 (Peptide/nickel transport system permease protein); SHJ52150.1 (Peptide/nickel transport system permease protein); SHK14190.1 (Peptide/nickel transport system substrate-binding protein); SHK14223.1 (Peptide/nickel transport system permease protein); SHK14253.1 (Peptide/nickel transport system permease protein); SHK14293.1 (Peptide/nickel transport system ATP-binding protein); SHK14325.1 (Peptide/nickel transport system ATP-binding protein)
Nickel cation transmembrane transporter activity, and Peptide transport: SHI99446.1 (Peptide/nickel transport system ATP-binding protein); SHI99484.1 (Peptide/nickel transport system permease protein); SHI99523.1 (Peptide/nickel transport system permease protein); SHI99557.1 (Peptide/nickel transport system substrate-binding protein); SHJ52097.1 (Peptide/nickel transport system substrate-binding protein); SHJ52124.1 (Peptide/nickel transport system permease protein); SHJ52150.1 (Peptide/nickel transport system permease protein); SHK14190.1 (Peptide/nickel transport system substrate-binding protein); SHK14223.1 (Peptide/nickel transport system permease protein); SHK14253.1 (Peptide/nickel transport system permease protein); SHK14293.1 (Peptide/nickel transport system ATP-binding protein); SHK14325.1 (Peptide/nickel transport system ATP-binding protein)
Mixed, incl. Oligopeptide transport permease C-like, N-terminal domain, and ABC transporter type 1, GsiC-like, N-terminal domain: SHK14190.1 (Peptide/nickel transport system substrate-binding protein); SHK14223.1 (Peptide/nickel transport system permease protein); SHK14253.1 (Peptide/nickel transport system permease protein); SHK14293.1 (Peptide/nickel transport system ATP-binding protein); SHK14325.1 (Peptide/nickel transport system ATP-binding protein)
Sulfur amino acid biosynthetic process, and One-carbon metabolism: metE (Methionine synthase (B12-independent)); SHI39036.1 (Methionine synthase (B12-dependent)); SHI41467.1 (Cysteine synthase A); metZ (O-succinylhomoserine sulfhydrylase); SHI46754.1 (Homoserine O-acetyltransferase); SHI59566.1 (Homoserine O-acetyltransferase); metXA (Homoserine O-acetyltransferase); SHI72710.1 (Methionine biosynthesis protein MetW); SHJ15262.1 (Serine O-acetyltransferase); cysS (cysteinyl-tRNA synthetase); ahcY (Adenosylhomocysteinase); SHJ95087.1 (5-methyltetrahydropteroyltriglutamate-- homocysteine methyltransferase); SHK08231.1 (O-acetylhomoserine sulfhydrylase); SHK28455.1 (Hypothetical protein); metK (Methionine adenosyltransferase); SHK40985.1 (5,10-methylenetetrahydrofolate reductase (NAD(P)))
Oligopeptide transport permease C-like, N-terminal domain, and Oligopeptide/dipeptide transporter, C-terminal region: SHJ17555.1 (Peptide/nickel transport system permease protein); SHJ17584.1 (Peptide/nickel transport system permease protein); SHJ17614.1 (Peptide/nickel transport system substrate-binding protein); SHJ17644.1 (Peptide/nickel transport system ATP-binding protein); SHJ17671.1 (Peptide/nickel transport system ATP-binding protein)
Mixed, incl. S-methyltransferase activity, and One-carbon metabolic process: metE (Methionine synthase (B12-independent)); SHI39036.1 (Methionine synthase (B12-dependent)); SHI41467.1 (Cysteine synthase A); metZ (O-succinylhomoserine sulfhydrylase); SHJ15262.1 (Serine O-acetyltransferase); cysS (cysteinyl-tRNA synthetase); ahcY (Adenosylhomocysteinase); SHJ95087.1 (5-methyltetrahydropteroyltriglutamate-- homocysteine methyltransferase); SHK28455.1 (Hypothetical protein); metK (Methionine adenosyltransferase); SHK40985.1 (5,10-methylenetetrahydrofolate reductase (NAD(P)))
Mixed, incl. Oligopeptide/dipeptide transporter, C-terminal region, and Oligopeptide transport permease C-like, N-terminal domain: SHJ28253.1 (Peptide/nickel transport system substrate-binding protein); SHJ45103.1 (Peptide/nickel transport system permease protein); SHJ45129.1 (Peptide/nickel transport system permease protein); SHJ45152.1 (Peptide/nickel transport system ATP-binding protein); SHJ45177.1 (Peptide/nickel transport system ATP-binding protein); SHJ57397.1 (Peptide/nickel transport system substrate-binding protein); SHJ57429.1 (Peptide/nickel transport system substrate-binding protein); SHJ57462.1 (Peptide/nickel transport system substrate-binding protein); SHJ57492.1 (Peptide/nickel transport system permease protein); SHJ57523.1 (Peptide/nickel transport system permease protein); SHJ57551.1 (Peptide/nickel transport system ATP-binding protein); SHJ57585.1 (Peptide/nickel transport system ATP-binding protein)
Oligopeptide transport permease C-like, N-terminal domain, and Oligopeptide/dipeptide transporter, C-terminal region: SHJ57462.1 (Peptide/nickel transport system substrate-binding protein); SHJ57492.1 (Peptide/nickel transport system permease protein); SHJ57523.1 (Peptide/nickel transport system permease protein); SHJ57551.1 (Peptide/nickel transport system ATP-binding protein); SHJ57585.1 (Peptide/nickel transport system ATP-binding protein)
Oligopeptide transport permease C-like, N-terminal domain, and Oligopeptide/dipeptide transporter, C-terminal region: SHJ28253.1 (Peptide/nickel transport system substrate-binding protein); SHJ45103.1 (Peptide/nickel transport system permease protein); SHJ45129.1 (Peptide/nickel transport system permease protein); SHJ45152.1 (Peptide/nickel transport system ATP-binding protein); SHJ45177.1 (Peptide/nickel transport system ATP-binding protein)
Solute-binding protein family 5, and Peptidase M20, glutamate carboxypeptidase: SHI71948.1 (Peptide/nickel transport system substrate-binding protein); SHI90438.1 (Peptide/nickel transport system substrate-binding protein); SHI98492.1 (Peptide/nickel transport system substrate-binding protein); SHJ01981.1 (Peptide/nickel transport system substrate-binding protein); SHJ27664.1 (Peptide/nickel transport system substrate-binding protein); SHJ27689.1 (Microcystin degradation protein MlrC, contains DUF1485 domain); SHJ45487.1 (Peptide/nickel transport system substrate-binding protein); SHJ45511.1 (Peptide/nickel transport system substrate-binding protein); SHJ45543.1 (Peptide/nickel transport system substrate-binding protein); SHJ45577.1 (Peptide/nickel transport system substrate-binding protein); SHJ45614.1 (Peptide/nickel transport system permease protein); SHJ45634.1 (Peptide/nickel transport system permease protein); SHJ45663.1 (Peptide/nickel transport system ATP-binding protein); SHJ45700.1 (Peptide/nickel transport system ATP-binding protein); SHJ51736.1 (Peptide/nickel transport system substrate-binding protein); SHJ59095.1 (Peptide/nickel transport system substrate-binding protein); SHJ59195.1 (Peptide/nickel transport system substrate-binding protein); SHJ91786.1 (Glutamate carboxypeptidase); SHK00759.1 (Peptide/nickel transport system substrate-binding protein); SHK29096.1 (Peptide/nickel transport system substrate-binding protein); SHK34811.1 (Peptide/nickel transport system substrate-binding protein); SHK42324.1 (Peptide/nickel transport system substrate-binding protein)
Peptide/nickel binding protein, MppA-type: SHI71948.1 (Peptide/nickel transport system substrate-binding protein); SHI90438.1 (Peptide/nickel transport system substrate-binding protein); SHJ01981.1 (Peptide/nickel transport system substrate-binding protein); SHJ27664.1 (Peptide/nickel transport system substrate-binding protein); SHJ27689.1 (Microcystin degradation protein MlrC, contains DUF1485 domain); SHJ51736.1 (Peptide/nickel transport system substrate-binding protein); SHJ59095.1 (Peptide/nickel transport system substrate-binding protein); SHJ59195.1 (Peptide/nickel transport system substrate-binding protein); SHK00759.1 (Peptide/nickel transport system substrate-binding protein); SHK29096.1 (Peptide/nickel transport system substrate-binding protein); SHK34811.1 (Peptide/nickel transport system substrate-binding protein); SHK42324.1 (Peptide/nickel transport system substrate-binding protein)
S-methyltransferase activity, and FAD-linked oxidoreductase-like: SHI39036.1 (Methionine synthase (B12-dependent)); metZ (O-succinylhomoserine sulfhydrylase); SHJ95087.1 (5-methyltetrahydropteroyltriglutamate-- homocysteine methyltransferase); metK (Methionine adenosyltransferase); SHK40985.1 (5,10-methylenetetrahydrofolate reductase (NAD(P)))
Peptide/nickel binding protein, MppA-type: SHI90438.1 (Peptide/nickel transport system substrate-binding protein); SHJ01981.1 (Peptide/nickel transport system substrate-binding protein); SHJ59095.1 (Peptide/nickel transport system substrate-binding protein); SHK00759.1 (Peptide/nickel transport system substrate-binding protein); SHK29096.1 (Peptide/nickel transport system substrate-binding protein); SHK34811.1 (Peptide/nickel transport system substrate-binding protein); SHK42324.1 (Peptide/nickel transport system substrate-binding protein)
Mixed, incl. Peptide transmembrane transporter activity, and Peptidase M20, glutamate carboxypeptidase: SHI98492.1 (Peptide/nickel transport system substrate-binding protein); SHJ45487.1 (Peptide/nickel transport system substrate-binding protein); SHJ45511.1 (Peptide/nickel transport system substrate-binding protein); SHJ45543.1 (Peptide/nickel transport system substrate-binding protein); SHJ45577.1 (Peptide/nickel transport system substrate-binding protein); SHJ45614.1 (Peptide/nickel transport system permease protein); SHJ45634.1 (Peptide/nickel transport system permease protein); SHJ45663.1 (Peptide/nickel transport system ATP-binding protein); SHJ45700.1 (Peptide/nickel transport system ATP-binding protein); SHJ91786.1 (Glutamate carboxypeptidase)
Oligopeptide/dipeptide transporter, C-terminal region, and Nickel cation transmembrane transporter activity: SHJ45577.1 (Peptide/nickel transport system substrate-binding protein); SHJ45614.1 (Peptide/nickel transport system permease protein); SHJ45634.1 (Peptide/nickel transport system permease protein); SHJ45663.1 (Peptide/nickel transport system ATP-binding protein); SHJ45700.1 (Peptide/nickel transport system ATP-binding protein)
Oligopeptide/dipeptide ABC transporter, C-terminal, and Nickel cation transmembrane transporter activity: SHI66646.1 (Peptide/nickel transport system permease protein); SHI66684.1 (Peptide/nickel transport system permease protein); SHI66725.1 (Peptide/nickel transport system ATP-binding protein); SHI66772.1 (Peptide/nickel transport system ATP-binding protein); SHI66805.1 (Peptide/nickel transport system substrate-binding protein)
Oligopeptide transport permease C-like, N-terminal domain, and Oligopeptide/dipeptide transporter, C-terminal region: SHI57699.1 (Peptide/nickel transport system permease protein); SHI57728.1 (Peptide/nickel transport system permease protein); SHI57764.1 (Peptide/nickel transport system ATP-binding protein); SHI57801.1 (Peptide/nickel transport system ATP-binding protein); SHI57840.1 (ABC-type transport system, substrate-binding protein)
Penicillin and cephalosporin biosynthesis, and Nickel cation transmembrane transporter activity: SHJ25380.1 (isopenicillin-N N-acyltransferase like protein); SHJ25408.1 (Peptide/nickel transport system substrate-binding protein); SHJ25440.1 (Peptide/nickel transport system permease protein); SHJ25465.1 (Peptide/nickel transport system permease protein); SHJ25493.1 (Peptide/nickel transport system ATP-binding protein)
Mixed, incl. YtcJ like, and RNA polymerase sigma-70 like: SHJ77852.1 (Ribulose-5-phosphate 4-epimerase/Fuculose-1-phosphate aldolase); SHJ77878.1 (Hypothetical protein); SHJ77901.1 (Peptide/nickel transport system permease protein); SHJ77927.1 (Peptide/nickel transport system permease protein); SHJ77948.1 (Peptide/nickel transport system substrate-binding protein); SHJ77974.1 (Cytosine/adenosine deaminase); SHJ77997.1 (Oligopeptide transport system ATP-binding protein); SHJ78024.1 (Oligopeptide transport system ATP-binding protein); SHJ78077.1 (RNA polymerase sigma-70 factor, ECF subfamily); SHJ78100.1 (Anti-sigma-K factor RskA)
Oligopeptide/dipeptide transporter, C-terminal region, and N-terminal TM domain of oligopeptide transport permease C: SHJ77901.1 (Peptide/nickel transport system permease protein); SHJ77927.1 (Peptide/nickel transport system permease protein); SHJ77948.1 (Peptide/nickel transport system substrate-binding protein); SHJ77997.1 (Oligopeptide transport system ATP-binding protein); SHJ78024.1 (Oligopeptide transport system ATP-binding protein)
Oligopeptide transport permease C-like, N-terminal domain, and Oligopeptide/dipeptide transporter, C-terminal region: SHJ74803.1 (Peptide/nickel transport system ATP-binding protein); SHJ74832.1 (Oligopeptide transport system ATP-binding protein); SHJ74865.1 (Peptide/nickel transport system permease protein); SHJ74889.1 (Peptide/nickel transport system permease protein); SHJ74921.1 (Peptide/nickel transport system substrate-binding protein)
